L-phenylalanine biosynthesis in Ichthyenterobacterium magnum

Class: Amino-acid biosynthesis. Proteins placed by automatic annotation (unreviewed entries).

Sub-pathway: phenylpyruvate from prephenate
Step 1 of 1: prephenate dehydratase (EC 4.2.1.51). Genes: BXY80_2377 (A0A420DFF7)
  prephenate + H(+) = 3-phenylpyruvate + CO2 + H2O [RHEA:21648]
